Sphingolipid metabolism in Aspergillus eucalypticola CBS 122712

Class: Lipid metabolism. Proteins placed by automatic annotation (unreviewed entries).

Other members. Genes: BO83DRAFT_382352 (A0A317URN7), BO83DRAFT_379587 (A0A317VAF3), BO83DRAFT_376006 (A0A317W464)
